Organism: Spirodela polyrhiza
Source: MapMan bin assignment (MapMan store resource 545)

Genes assigned to this bin (1):
- spipo14g0052500

MapMan bin: Carbohydrate metabolism > gluconeogenesis > pyruvate orthophosphate dikinase activity > regulatory pyruvate orthophosphate dikinase kinase
Identifier: 3.10.2.2
Parent bin: Carbohydrate metabolism > gluconeogenesis > pyruvate orthophosphate dikinase activity
